Organism: Paenibacillus tyrphae. Proteins placed by automatic annotation (unreviewed entries).

Sub-pathway: sulfite from sulfate
Step 1 of 3: sulfate adenylyltransferase (EC 2.7.7.4). Genes: sat (ET33_23505, A0A081NV75)
  sulfate + ATP + H(+) = adenosine 5'-phosphosulfate + diphosphate [RHEA:18133]
Step 2 of 3: adenylyl-sulfate kinase (EC 2.7.1.25). Genes: cysC (ET33_16660, A0A081NYC7), cysC (ET33_35875, A0A081P5J8), cysC (ET33_00520, A0A081PB58)
  adenosine 5'-phosphosulfate + ATP = 3'-phosphoadenylyl sulfate + ADP + H(+) [RHEA:24152]

Sub-pathway: hydrogen sulfide from sulfite (NADPH route)
Step 1 of 1: assimilatory sulfite reductase (NADPH) (EC 1.8.1.2). Genes: cysI (ET33_11095, A0A081P0K5)
  hydrogen sulfide + 3 NADP(+) + 3 H2O = sulfite + 3 NADPH + 4 H(+) [RHEA:13801]

Pathway: hydrogen sulfide biosynthesis (sulfur metabolism) in Paenibacillus tyrphae.
